D-ribose degradation in Shewanella psychrophila

Class: Carbohydrate metabolism. Proteins placed by automatic annotation (unreviewed entries).

Sub-pathway: D-ribose 5-phosphate from beta-D-ribopyranose
Step 1 of 2: D-ribose pyranase (EC 5.4.99.62). Genes: rbsD (Sps_02751, A0A1S6HQV6)
  beta-D-ribopyranose = beta-D-ribofuranose [RHEA:25432]
Step 2 of 2: ribokinase (EC 2.7.1.15). Genes: rbsK (Sps_02747, A0A1S6HQV5)
  D-ribose + ATP = D-ribose 5-phosphate + ADP + H(+) [RHEA:13697]
